# Carbapenem biosynthesis - Deinococcus aquaticus
KEGG pathway daqu00332
Organism: Deinococcus aquaticus (Prokaryotes > Bacteria > Deinococcota > Deinococcus)
Projected from a reference pathway through KEGG orthologs, so not all of it need apply to this organism.
Class: Metabolism > Biosynthesis of other secondary metabolites

Carbapenems are broad-spectrum beta-lactam antibiotics, which are often considered as the antibiotics of last resort. A naturally occurring carbapenem, thienamycin, was first discovered in Streptomyces cattleya. This diagram shows how a simple carbapenem, carbapenem-3-carboxylate, is synthesized from malonyl-CoA and pyrroline-5-carboxylate. For structurally complex carbapenems, such as thienamycin, olivanic acid, epi-thienamycin and carbapenems of the OA-6129 group, uncertainty remains about the mechanism and timing for the inversion of the C-5 carbapenam bridgehead, the desaturation of the C-2/C-3 bond and the attachment of the C-2 and C-6 side chains.

Reactions
- L-Glutamate => L-Glutamyl 5-phosphate. ATP + L-Glutamate <=> ADP + L-Glutamyl 5-phosphate (R00239, EC 2.7.2.11). Catalysed by glutamate 5-kinase: proB (M8445_14865).
- L-Glutamyl 5-phosphate => L-Glutamate 5-semialdehyde. L-Glutamate 5-semialdehyde + Orthophosphate + NADP+ <=> L-Glutamyl 5-phosphate + NADPH + H+ (R03313, EC 1.2.1.41). Catalysed by glutamate-5-semialdehyde dehydrogenase: M8445_09690.
